Organism: Physcomitrium patens
Source: MapMan bin assignment (MapMan 3, cosmoss V1.6)

Genes assigned to this bin (26):
Pp1s10_43V6.1, Pp1s10_43V6.2, Pp1s128_133V6.1, Pp1s13_199V6.1, Pp1s164_111V6.1, Pp1s167_52V6.1, Pp1s167_52V6.2, Pp1s167_52V6.3, Pp1s167_88V6.1, Pp1s18_57V6.1, Pp1s192_86V6.1, Pp1s1_503V6.1, Pp1s277_7V6.1, Pp1s301_54V6.1, Pp1s301_54V6.2, Pp1s329_23V6.1, Pp1s42_259V6.1, Pp1s42_259V6.2, Pp1s42_259V6.3, Pp1s44_261V6.1, Pp1s457_13V6.1, Pp1s472_10V6.1, Pp1s56_187V6.1, Pp1s78_68V6.1, Pp1s78_69V6.1,
Pp1s96_83V6.1

MapMan bin: misc > nitrilases, *nitrile lyases, berberine bridge enzymes, reticuline oxidases, troponine reductases
Identifier: 26.8
Parent bin: misc
